Sulfur metabolism in Paraburkholderia fungorum
Subsystem of Paraburkholderia_fungorum_MAG_04_testmultiplegenomes (TheMEMOLab/SalmonMicrobialGenomeAtlas_SMGA), a genome-scale metabolic model of Paraburkholderia fungorum. It holds 10 reactions and 18 genes.

- phosphate + Sulfoacetaldehyde => Acetyl phosphate + H+ + Sulfite in the cytosol. Sulfoacetaldehyde acetyltransferase, encoded by Paraburkholderia_fungorum_MAG_04__testmultiplegenomes.RAST.CDS.5712.
- AMP + FAD + 2 H+ + Sulfite <=> 5-adenylyl sulfate(2-) + FADH2 in the cytosol. AMP,sulfite:(FAD) oxidoreductase, encoded by Paraburkholderia_fungorum_MAG_04__testmultiplegenomes.RAST.CDS.6539 and Paraburkholderia_fungorum_MAG_04__testmultiplegenomes.RAST.CDS.6538.
- 3 H2O + Hydrogen sulfide + 3 NADP+ <=> 5 H+ + 3 NADPH + Sulfite in the cytosol. sulfite reductase (NADPH2) (EC 1.8.1.2), encoded by Paraburkholderia_fungorum_MAG_04__testmultiplegenomes.RAST.CDS.7980.
- hydrogen cyanide + thiosulfate(2-) <=> H+ + Sulfite + thiocyanate in the cytosol. Thiosulfate Sulfurtransferase, encoded by Paraburkholderia_fungorum_MAG_04__testmultiplegenomes.RAST.CDS.9144.
- ATP + GTP + H2O + sulfate => 5-adenylyl sulfate(2-) + GDP + phosphate + Diphosphate in the cytosol. Sulfate adenyltransferase (EC 2.7.7.4), encoded by Paraburkholderia_fungorum_MAG_04__testmultiplegenomes.RAST.CDS.7977 and Paraburkholderia_fungorum_MAG_04__testmultiplegenomes.RAST.CDS.7976.
- O-Acetyl-L-serine + thiosulfate(2-) <=> Acetate + S-sulfocysteine in the cytosol. O3-Acetyl-L-serine acetate-lyase (adding hydrogen sulfide) (EC 2.5.1.47), encoded by Paraburkholderia_fungorum_MAG_04__testmultiplegenomes.RAST.CDS.4923.
- 2-Oxoglutarate + O2 + Taurine => Aminoacetaldehyde + CO2 + H+ + Sulfite + Succinate in the cytosol. Taurine dioxygenase (EC 1.14.11.17), encoded by Paraburkholderia_fungorum_MAG_04__testmultiplegenomes.RAST.CDS.5398.
- Reduced FMN + O2 + Taurine => Aminoacetaldehyde + FMN + H2O + H+ + Sulfite in the cytosol. FMN-dependent monooxygenase taurine, encoded by Paraburkholderia_fungorum_MAG_04__testmultiplegenomes.RAST.CDS.6789.
- H2O + Phosphoadenosine phosphosulfate + Reduced thioredoxin => AMP + 2 H+ + phosphate + Sulfite + Oxidized thioredoxin in the cytosol. AMP,sulfite:thioredoxin-disulfide oxidoreductase(adenosine-5-phosphosulfate-forming), encoded by Paraburkholderia_fungorum_MAG_04__testmultiplegenomes.RAST.CDS.7978.
- H+ + NADPH + Oxidized thioredoxin <=> NADP+ + Reduced thioredoxin in the cytosol. Thioredoxin reductase (EC 1.8.1.9), encoded by Paraburkholderia_fungorum_MAG_04__testmultiplegenomes.RAST.CDS.9280 or Paraburkholderia_fungorum_MAG_04__testmultiplegenomes.RAST.CDS.694 or Paraburkholderia_fungorum_MAG_04__testmultiplegenomes.RAST.CDS.8545 or Paraburkholderia_fungorum_MAG_04__testmultiplegenomes.RAST.CDS.6199 or Paraburkholderia_fungorum_MAG_04__testmultiplegenomes.RAST.CDS.6493 or Paraburkholderia_fungorum_MAG_04__testmultiplegenomes.RAST.CDS.948 or Paraburkholderia_fungorum_MAG_04__testmultiplegenomes.RAST.CDS.2924.

Genes: Paraburkholderia_fungorum_MAG_04__testmultiplegenomes.RAST.CDS.6539, Paraburkholderia_fungorum_MAG_04__testmultiplegenomes.RAST.CDS.6538, Paraburkholderia_fungorum_MAG_04__testmultiplegenomes.RAST.CDS.7978, Paraburkholderia_fungorum_MAG_04__testmultiplegenomes.RAST.CDS.5712, Paraburkholderia_fungorum_MAG_04__testmultiplegenomes.RAST.CDS.7977, Paraburkholderia_fungorum_MAG_04__testmultiplegenomes.RAST.CDS.7976, Paraburkholderia_fungorum_MAG_04__testmultiplegenomes.RAST.CDS.4923, Paraburkholderia_fungorum_MAG_04__testmultiplegenomes.RAST.CDS.7980, Paraburkholderia_fungorum_MAG_04__testmultiplegenomes.RAST.CDS.5398, Paraburkholderia_fungorum_MAG_04__testmultiplegenomes.RAST.CDS.6789, Paraburkholderia_fungorum_MAG_04__testmultiplegenomes.RAST.CDS.9144, Paraburkholderia_fungorum_MAG_04__testmultiplegenomes.RAST.CDS.9280, Paraburkholderia_fungorum_MAG_04__testmultiplegenomes.RAST.CDS.694, Paraburkholderia_fungorum_MAG_04__testmultiplegenomes.RAST.CDS.8545, Paraburkholderia_fungorum_MAG_04__testmultiplegenomes.RAST.CDS.6199, Paraburkholderia_fungorum_MAG_04__testmultiplegenomes.RAST.CDS.6493, Paraburkholderia_fungorum_MAG_04__testmultiplegenomes.RAST.CDS.948, Paraburkholderia_fungorum_MAG_04__testmultiplegenomes.RAST.CDS.2924